Organism: Tarenaya hassleriana
Source: MapMan bin assignment (PLAZA 5.0)

Genes assigned to this bin (3):
- THA.LOC104802765
- THA.LOC104818774
- THA.LOC104822297

MapMan bin: Cytoskeleton organisation > actin and tubulin folding > CCT chaperonin folding complex > subunit gamma (CCT3)
Identifier: 20.3.1.3
Parent bin: Cytoskeleton organisation > actin and tubulin folding > CCT chaperonin folding complex
